One subsystem of EMBL GEMs Sphingopyxis fribergensis Kp5 2, a genome-scale metabolic model of Sphingopyxis fribergensis Kp5 2: 6 reactions and 7 genes.
The model file names no subsystems; reactions are grouped by the subsystem or pathway that their identifiers have in BiGG, VMH, KEGG or MetaCyc, so a group may be only a fragment of its pathway.

- H+ + D-Lactaldehyde + NADH <-> (R)-Propane-1,2-diol + NAD+ in the cytosol. Lacaldehyde reductase (R-propane-1,2-diol forming) (EC 1.1.1.77), encoded by WP_081997195.1.
- Dihydroxyacetone phosphate -> Methylglyoxal + Phosphate in the cytosol. Methylglyoxal synthase (EC 4.2.3.3), encoded by WP_052181962.1 (can also be spontaneous).
- H+ + Methylglyoxal + NADPH -> Acetol + NADP+ in the cytosol. Aldose reductase (methylglyoxal) (EC 1.1.1.-), encoded by WP_039576574.1 or WP_039579713.1.
- H+ + Methylglyoxal + NADPH -> L-Lactaldehyde + NADP+ in the cytosol. L-Lactaldehyde:NADP+ 1-oxidoreductase (EC 1.2.1.49), encoded by WP_039580413.1.
- Reduced glutathione + Methylglyoxal -> (R)-S-Lactoylglutathione in the cytosol. Lactoylglutathione lyase (EC 4.4.1.5), encoded by WP_039572417.1.
- H2O + (R)-S-Lactoylglutathione -> Reduced glutathione + H+ + D-Lactate in the cytosol. Hydroxyacylglutathione hydrolase (EC 3.1.2.6), encoded by WP_039580709.1.

Genes: WP_039576574.1, WP_039579713.1, WP_039580709.1, WP_039580413.1, WP_081997195.1, WP_039572417.1, WP_052181962.1

Subsystem: Methylglyoxal Metabolism